L-methionine biosynthesis via salvage pathway in Paraburkholderia humisilvae

Class: Amino-acid biosynthesis. Proteins placed by automatic annotation (unreviewed entries).

Sub-pathway: S-methyl-5-thio-alpha-D-ribose 1-phosphate from S-methyl-5'-thioadenosine (phosphorylase route)
Step 1 of 1: S-methyl-5'-thioadenosine phosphorylase (EC 2.4.2.28). Genes: mtnP (LMG29542_05452, A0A6J5EMY2)
  S-methyl-5'-thioadenosine + phosphate = 5-(methylsulfanyl)-alpha-D-ribose 1-phosphate + adenine [RHEA:11852]

Sub-pathway: L-methionine from S-methyl-5-thio-alpha-D-ribose 1-phosphate
Step 1 of 6: S-methyl-5-thioribose-1-phosphate isomerase (EC 5.3.1.23). Genes: drdI (LMG29542_07129, A0A6J5F7P5)
  5-(methylsulfanyl)-alpha-D-ribose 1-phosphate = 5-(methylsulfanyl)-D-ribulose 1-phosphate [RHEA:19989]
  5-deoxy-alpha-D-ribose 1-phosphate = 5-deoxy-D-ribulose 1-phosphate [RHEA:61296]

Not placed at a step:
Other members. Genes: mtnN (LMG29542_02144, A0A6J5DJZ3)
